# Cell cycle organisation > cell cycle control > regulation > MuvB/DREAM regulatory complexes

Organism: Triticum turgidum
Source: MapMan bin assignment (PLAZA 5.0)

Cell cycle organisation > cell cycle control > regulation > MuvB/DREAM regulatory complexes > component ALY (4):
TRITD5Av1G002630, TRITD3Bv1G039670, TRITD3Av1G032480, TRITD5Bv1G001880

Cell cycle organisation > cell cycle control > regulation > MuvB/DREAM regulatory complexes > component LIN52-like (4):
TRITD5Bv1G182680, TRITD2Av1G003910, TRITD5Av1G190930, TRITD2Bv1G004870

Cell cycle organisation > cell cycle control > regulation > MuvB/DREAM regulatory complexes > component TCX5/6 (4):
TRITD7Av1G182900, TRITD3Bv1G174660, TRITD7Bv1G137880, TRITD3Av1G192100

Cell cycle organisation > cell cycle control > regulation > MuvB/DREAM regulatory complexes > E2F-DP dimer (15):
TRITD1Av1G085070, TRITD1Bv1G086560, TRITD2Av1G007770, TRITD2Av1G180930, TRITD2Bv1G009540, TRITD2Bv1G148850, TRITD3Av1G178800, TRITD3Bv1G000010, TRITD3Bv1G160070, TRITD4Av1G012550, TRITD4Bv1G160350, TRITD5Av1G094650, TRITD5Bv1G077130, TRITD6Av1G103090, TRITD6Bv1G106520

Identifier: 13.1.2.1
Parent bin: Cell cycle organisation > cell cycle control > regulation
Child terms with annotated genes: Cell cycle organisation > cell cycle control > regulation > MuvB/DREAM regulatory complexes > component ALY (4); Cell cycle organisation > cell cycle control > regulation > MuvB/DREAM regulatory complexes > component LIN52-like (4); Cell cycle organisation > cell cycle control > regulation > MuvB/DREAM regulatory complexes > component TCX5/6 (4); Cell cycle organisation > cell cycle control > regulation > MuvB/DREAM regulatory complexes > E2F-DP dimer (15)
